Tetrahydrofolate interconversion in Serpentinimonas raichei

Class: One-carbon metabolism. Proteins placed by automatic annotation (unreviewed entries).

Member: glycine hydroxymethyltransferase (EC 2.1.2.1). Genes: glyA (SRAA_1572, A0A060NHN0)
  (6R)-5,10-methylene-5,6,7,8-tetrahydrofolate + glycine + H2O = (6S)-5,6,7,8-tetrahydrofolate + L-serine [RHEA:15481]
Member: methylenetetrahydrofolate reductase (NADH) (EC 1.5.1.54); methylenetetrahydrofolate reductase [NAD(P)H] (EC 1.5.1.20). Genes: SRAA_1969 (A0A060NQP5)
  (6S)-5-methyl-5,6,7,8-tetrahydrofolate + NAD(+) = (6R)-5,10-methylene-5,6,7,8-tetrahydrofolate + NADH + H(+) [RHEA:19821]
Member: methylenetetrahydrofolate dehydrogenase (NADP(+)) (EC 1.5.1.5); methenyltetrahydrofolate cyclohydrolase (EC 3.5.4.9). Genes: folD (SRAA_1090, A0A060NPW0)
  (6R)-5,10-methylene-5,6,7,8-tetrahydrofolate + NADP(+) = (6R)-5,10-methenyltetrahydrofolate + NADPH [RHEA:22812]
  (6R)-5,10-methenyltetrahydrofolate + H2O = (6R)-10-formyltetrahydrofolate + H(+) [RHEA:23700]
